Nucleotides and nucleic acids in Thermotoga caldifontis AZM44c09
Subsystem of EMBL GEMs Thermotoga caldifontis AZM44c09, a genome-scale metabolic model of Thermotoga caldifontis AZM44c09. It holds 3 reactions and 5 genes.
The model file names no subsystems; reactions are grouped by the subsystem or pathway that their identifiers have in BiGG, VMH, KEGG or MetaCyc, so a group may be only a fragment of its pathway.

- ATP + Deoxycytidine -> ADP + DCMP + H+ in the cytosol. Deoxycytidine kinase (EC 2.7.1.145, 2.7.1.213, 2.7.1.74), encoded by WP_052463592.1.
- ATP + N2-Formyl-N1-(5-phospho-D-ribosyl)glycinamide + L-Glutamine + H2O -> ADP + 2-(Formamido)-N1-(5-phospho-D-ribosyl)acetamidine + L-Glutamate + 2 H+ + Phosphate in the cytosol. Phosphoribosylformylglycinamidine synthase (EC 6.3.5.3), encoded by WP_041077318.1 and WP_041077319.1 and WP_041078566.1.
- ATP + 2-(Formamido)-N1-(5-phospho-D-ribosyl)acetamidine -> ADP + 5-amino-1-(5-phospho-D-ribosyl)imidazole + H+ + Phosphate in the cytosol. Phosphoribosylaminoimidazole synthetase (EC 6.3.3.1), encoded by WP_041077316.1.